Organism: Craterilacuibacter sinensis. Proteins placed by automatic annotation (unreviewed entries).

Member: gamma-glutamyltransferase (EC 2.3.2.2); glutathione gamma-glutamate hydrolase (EC 3.4.19.13). Genes: ggt (GQF02_07685, A0A845BN70)
  an N-terminal (5-L-glutamyl)-[peptide] + an alpha-amino acid = 5-L-glutamyl amino acid + an N-terminal L-alpha-aminoacyl-[peptide] [RHEA:23904]
  an S-substituted glutathione + H2O = an S-substituted L-cysteinylglycine + L-glutamate [RHEA:59468]
  glutathione + H2O = L-cysteinylglycine + L-glutamate [RHEA:28807]

Pathway: glutathione metabolism (sulfur metabolism) in Craterilacuibacter sinensis.
